Bifidobacterium animalis subsp. lactis BLa80
============================================

Carbohydrate-active enzymes of this genome, by CAZy family (locus or protein name [GenBank protein]).
Taxonomy ID: 302911
Lineage: cellular organisms; Bacteria; Bacillati; Actinomycetota; Actinomycetes; Bifidobacteriales; Bifidobacteriaceae; Bifidobacterium; Bifidobacterium animalis
Glycoside Hydrolases (GH) in 40 proteins; GlycosylTransferases (GT) in 34 proteins; Carbohydrate Esterases (CE) in 4 proteins; Carbohydrate-Binding Modules (CBM) in 10 proteins

GH1
  K7H00_00760 [UQR41228.1]
GH2
  K7H00_02415 [UQR41532.1]
  K7H00_01350 [UQR41854.1]
GH3
  K7H00_07710 [UQR41027.1]
  K7H00_05115 [UQR40567.1]
  K7H00_00230 [UQR41134.1]
GH5+CBM10
  K7H00_07245 [UQR40946.1]
GH13
  K7H00_07885 [UQR41058.1]
  K7H00_05645 [UQR40658.1]
  K7H00_04755 [UQR40501.1]
  K7H00_07275 [UQR40952.1]
  K7H00_07815 [UQR41047.1]
  K7H00_04625 (fragment) [UQR40476.1]
  K7H00_07780 [UQR41040.1]
  K7H00_00685 (GtfA) [UQR41215.1]
  K7H00_04620 (fragment) [UQR40475.1]
  K7H00_04615 (fragment) [UQR41884.1]
GH25
  K7H00_07540 [UQR40998.1]
  K7H00_07545 [UQR40999.1]
GH30
  K7H00_00255 [UQR41137.1]
  K7H00_07090 [UQR40918.1]
GH32
  K7H00_06220 [UQR40763.1]
GH36
  K7H00_07920 [UQR41062.1]
  K7H00_07895 [UQR41060.1]
  K7H00_07645 [UQR41015.1]
GH42
  K7H00_00260 [UQR41138.1]
  K7H00_02450 [UQR41539.1]
GH43
  K7H00_02590 [UQR41562.1]
GH43+CBM91
  K7H00_02630 [UQR41570.1]
  K7H00_02615 [UQR41567.1]
GH51
  K7H00_00320 [UQR41148.1]
GH77
  K7H00_07785 (MalQ) [UQR41041.1]
  K7H00_01885 (MalQ) [UQR41431.1]
GH94
  K7H00_07105 (fragment) [UQR40921.1]
GH127
  K7H00_07865 [UQR41054.1]
GHnc
  K7H00_06850 [UQR40874.1]
GT1
  K7H00_07000 (fragment) [UQR40902.1]
  K7H00_07005 (fragment) [UQR40903.1]
GT2
  K7H00_06930 [UQR41913.1]
  K7H00_07010 [UQR40904.1]
  K7H00_06895 [UQR40883.1]
  K7H00_07585 [UQR41005.1]
  K7H00_06775 [UQR40861.1]
  K7H00_02485 [UQR41542.1]
  K7H00_07535 [UQR40997.1]
  K7H00_06870 [UQR40878.1]
  K7H00_07015 [UQR40905.1]
  K7H00_02495 [UQR41544.1]
  K7H00_06910 [UQR40886.1]
  K7H00_07520 [UQR40994.1]
  K7H00_06905 [UQR40885.1]
  K7H00_07515 [UQR40993.1]
  K7H00_06920 [UQR40888.1]
  K7H00_06955 [UQR40894.1]
GT4
  K7H00_03075 [UQR41653.1]
  K7H00_04440 (GlgA) [UQR41881.1]
  K7H00_05490 [UQR40631.1]
  K7H00_04120 [UQR41876.1]
GT5
  K7H00_00900 [UQR41253.1]
GT28
  K7H00_06005 (MurG) [UQR40722.1]
GT35
  K7H00_00375 [UQR41158.1]
GT39
  K7H00_07685 [UQR41023.1]
GT51
  K7H00_06790 [UQR40864.1]
  K7H00_01095 [UQR41291.1]
GT111
  K7H00_06925 [UQR40889.1]
GT119
  K7H00_06010 [UQR40723.1]
  K7H00_00430 [UQR41168.1]
GT127
  K7H00_06915 [UQR40887.1]
GTnc
  K7H00_05000 [UQR40546.1]
  K7H00_06935 [UQR40890.1]
CE2
  K7H00_00755 [UQR41227.1]
CE4
  K7H00_00860 [UQR41245.1]
  K7H00_00630 [UQR41204.1]
CE20
  K7H00_02620 [UQR41568.1]
CBM23
  K7H00_00060 (fragment) [UQR41103.1]
  K7H00_00065 [UQR41104.1]
CBM48+GH13
  K7H00_07760 [UQR41037.1]
  K7H00_04965 (GlgB) [UQR40539.1]
  K7H00_04875 (GlgX) [UQR41887.1]
  K7H00_01900 (GlgX) [UQR41434.1]
CBM50
  K7H00_06070 [UQR40735.1]